Pathway: Methane metabolism - Lysobacter auxotrophicus
KEGG pathway laux00680
Organism: Lysobacter auxotrophicus (Prokaryotes > Bacteria > other Gammaproteobacteria > Lysobacter)
Genes are placed on KEGG's reference pathway by orthology. The organism may not use every step.
Class: Metabolism > Energy metabolism

## Serine biosynthesis, glycerate-3P => serine (module M00020, partly present)
(1) 3-Phospho-D-glycerate => 3-Phosphonooxypyruvate. 3-Phospho-D-glycerate + NAD+ <=> 3-Phosphonooxypyruvate + NADH + H+ (R01513, EC 1.1.1.95). Catalysed by D-3-phosphoglycerate dehydrogenase / 2-oxoglutarate reductase: serA (LA521A_23250).
(2) 3-Phosphonooxypyruvate => O-Phospho-L-serine. O-Phospho-L-serine + 2-Oxoglutarate <=> 3-Phosphonooxypyruvate + L-Glutamate (R04173, EC 2.6.1.52). Catalysed by phosphoserine aminotransferase: serC (LA521A_21350).
(3) O-Phospho-L-serine => L-Serine. Reaction R00582. No gene is listed for this step.

## Further reactions
- Glycine => L-Serine. 5,10-Methylenetetrahydrofolate + Glycine + H2O <=> Tetrahydrofolate + L-Serine (R00945, EC 2.1.2.1). Catalysed by glycine hydroxymethyltransferase: LA521A_07210.
- 2-Phospho-D-glycerate <=> Phosphoenolpyruvate. 2-Phospho-D-glycerate <=> Phosphoenolpyruvate + H2O (R00658, EC 4.2.1.11). Catalysed by enolase 1/2/3: eno (LA521A_10690).
- Phosphoenolpyruvate => Oxaloacetate. Orthophosphate + Oxaloacetate <=> H2O + Phosphoenolpyruvate + CO2 (R00345, EC 4.1.1.31). Catalysed by phosphoenolpyruvate carboxylase: ppc (LA521A_35100).
- Oxaloacetate => (S)-Malate. (S)-Malate + NAD+ <=> Oxaloacetate + NADH + H+ (R00342, EC 1.1.1.37). Catalysed by malate dehydrogenase: LA521A_09810.
- Acetate <=> Acetyl-CoA. ATP + Acetate + CoA <=> AMP + Diphosphate + Acetyl-CoA (R00235, EC 6.2.1.1). Catalysed by acetyl-CoA synthetase: acs (LA521A_02210).
- (2R)-3-Sulfolactate => 3-Sulfopyruvate. (2R)-3-Sulfolactate + NAD+ <=> 3-Sulfopyruvate + NADH + H+ (R07136, EC 1.1.1.37). Catalysed by malate dehydrogenase: LA521A_09810.
- Glycerone phosphate <=> D-Fructose 1,6-bisphosphate. D-Fructose 1,6-bisphosphate <=> Glycerone phosphate + D-Glyceraldehyde 3-phosphate (R01068, EC 4.1.2.13). Catalysed by fructose-bisphosphate aldolase, class I: LA521A_31070.
- D-Fructose 1,6-bisphosphate => D-Fructose 6-phosphate. D-Fructose 1,6-bisphosphate + H2O <=> D-Fructose 6-phosphate + Orthophosphate (R00762, EC 3.1.3.11). Catalysed by fructose-1,6-bisphosphatase I: LA521A_00220.
- D-Fructose 6-phosphate => D-Fructose 1,6-bisphosphate. ATP + D-Fructose 6-phosphate <=> ADP + D-Fructose 1,6-bisphosphate (R00756, EC 2.7.1.11). Catalysed by ATP-dependent phosphofructokinase / diphosphate-dependent phosphofructokinase: LA521A_31880.
- Methanol => Formaldehyde. Methanol + 2 Ferricytochrome cL <=> Formaldehyde + 2 Ferrocytochrome cL + 2 H+ (R01146, EC 1.1.2.10). Catalysed by lanthanide-dependent methanol dehydrogenase: LA521A_16270.
- L-Serine => 5,10-Methylenetetrahydromethanopterin. L-Serine + 5,6,7,8-Tetrahydromethanopterin <=> 5,10-Methylenetetrahydromethanopterin + Glycine + H2O (R09099, EC 2.1.2.1). Catalysed by glycine hydroxymethyltransferase: LA521A_07210.
- 2-Phospho-D-glycerate <=> 3-Phospho-D-glycerate (R01518, EC 5.4.2.12). Catalysed by 2,3-bisphosphoglycerate-independent phosphoglycerate mutase: gpmI (LA521A_35700).
- Pyruvate => Phosphoenolpyruvate. ATP + Pyruvate + H2O <=> AMP + Phosphoenolpyruvate + Orthophosphate (R00199, EC 2.7.9.2). Catalysed by pyruvate, water dikinase: ppsA (LA521A_15860).
- S-(Hydroxymethyl)glutathione => S-Formylglutathione. S-(Hydroxymethyl)glutathione + NAD+ <=> S-Formylglutathione + NADH + H+ (R06983, EC 1.1.1.284). Catalysed by S-(hydroxymethyl)glutathione dehydrogenase / alcohol dehydrogenase: LA521A_35040.
- S-Formylglutathione => Formate. S-Formylglutathione + H2O <=> Formate + Glutathione (R00527, EC 3.1.2.12). Catalysed by S-formylglutathione hydrolase: fghA (LA521A_35030).
